Organism: Arcanobacterium bovis. Proteins placed by automatic annotation (unreviewed entries).

Member: phosphoenolpyruvate carboxykinase (GTP) (EC 4.1.1.32). Genes: pckG (EZJ44_05680, A0A4V2KR27)
  oxaloacetate + GTP = phosphoenolpyruvate + GDP + CO2 [RHEA:10388]
Member: glucose-6-phosphate isomerase (EC 5.3.1.9). Genes: pgi (EZJ44_04865, A0A4Q9V0H6)
  alpha-D-glucose 6-phosphate = beta-D-fructose 6-phosphate [RHEA:11816]
Member: triose-phosphate isomerase (EC 5.3.1.1). Genes: tpiA (EZJ44_03380, A0A4Q9V1K5)
  D-glyceraldehyde 3-phosphate = dihydroxyacetone phosphate [RHEA:18585]

Pathway: gluconeogenesis (carbohydrate biosynthesis) in Arcanobacterium bovis.
